Organism: Hirundo rustica rustica. Proteins placed by automatic annotation (unreviewed entries).

Sub-pathway: 7,8-dihydroneopterin triphosphate from GTP
Step 1 of 1: GTP cyclohydrolase I (EC 3.5.4.16). Genes: DUI87_24775 (A0A3M0JIJ5)
  GTP + H2O = 7,8-dihydroneopterin 3'-triphosphate + formate + H(+) [RHEA:17473]

Pathway: 7,8-dihydroneopterin triphosphate biosynthesis (cofactor biosynthesis) in Hirundo rustica rustica.
